LPS core biosynthesis in Taibaiella soli

Class: Bacterial outer membrane biogenesis. Proteins placed by automatic annotation (unreviewed entries).

Member: lipid IVA 3-deoxy-D-manno-octulosonic acid transferase (EC 2.4.99.12). Genes: DN068_11640 (A0A2W2AJV1)
  lipid IVA (E. coli) + CMP-3-deoxy-beta-D-manno-octulosonate = alpha-Kdo-(2->6)-lipid IVA (E. coli) + CMP + H(+) [RHEA:28066]
